A KEGG organism pathway
Organism: Qipengyuania spongiae (Prokaryotes > Bacteria > Alphaproteobacteria > Qipengyuania)
Projected from a reference pathway through KEGG orthologs, so not all of it need apply to this organism.

## Reactions
  Chloroacetaldehyde => Chloroacetic acid. Chloroacetaldehyde + NAD+ + H2O <=> Chloroacetic acid + NADH + H+ (R05286, EC 1.2.1.3). Catalysed by aldehyde dehydrogenase (NAD+): L1F33_00200.
  trans-3-Chloro-2-propene-1-ol => trans-3-Chloroallyl aldehyde. trans-3-Chloro-2-propene-1-ol + NAD+ <=> trans-3-Chloroallyl aldehyde + NADH + H+ (R05233, EC 1.1.1.1). Catalysed by S-(hydroxymethyl)glutathione dehydrogenase / alcohol dehydrogenase: L1F33_01125, L1F33_01385, L1F33_06580.
  trans-3-Chloroallyl aldehyde => trans-3-Chloroacrylic acid. trans-3-Chloroallyl aldehyde + H2O <=> trans-3-Chloroacrylic acid + 2 H+ (R05237, EC 1.2.1.3). Catalysed by aldehyde dehydrogenase (NAD+): L1F33_00200.
  cis-3-Chloro-2-propene-1-ol => cis-3-Chloroallyl aldehyde. cis-3-Chloro-2-propene-1-ol + NAD+ <=> cis-3-Chloroallyl aldehyde + NADH + H+ (R05234, EC 1.1.1.1). Catalysed by S-(hydroxymethyl)glutathione dehydrogenase / alcohol dehydrogenase: L1F33_01125, L1F33_01385, L1F33_06580.
  cis-3-Chloroallyl aldehyde => cis-3-Chloroacrylic acid. cis-3-Chloroallyl aldehyde + H2O <=> cis-3-Chloroacrylic acid + 2 H+ (R05238, EC 1.2.1.3). Catalysed by aldehyde dehydrogenase (NAD+): L1F33_00200.

Name of this pathway: Chloroalkane and chloroalkene degradation - Qipengyuania spongiae
KEGG pathway qsp00625
Class: Metabolism > Xenobiotics biodegradation and metabolism
